# Chromatin organisation > nucleosome remodeling > SWI/SNF chromatin remodeling complexes > core modules > component SWI3

Organism: Helianthus annuus
Source: MapMan bin assignment (PLAZA 5.0)

Genes assigned to this bin (4):
- HanXRQChr05g0149021
- HanXRQChr09g0241911
- HanXRQChr09g0273481
- HanXRQChr16g0505791

Identifier: 12.4.1.1.2
Parent bin: Chromatin organisation > nucleosome remodeling > SWI/SNF chromatin remodeling complexes > core modules
